# Protein modification > phosphorylation > TKL protein kinase superfamily > MLK protein kinase families

Organism: Coffea canephora
Source: MapMan bin assignment (PLAZA 5.0)

Protein modification > phosphorylation > TKL protein kinase superfamily > MLK protein kinase families > protein kinase (MLK-I) (2):
Cc02_g38990 Cc08_g15730

Protein modification > phosphorylation > TKL protein kinase superfamily > MLK protein kinase families > protein kinase (MLK-II) (2):
Cc04_g04440, Cc08_g00510

Protein modification > phosphorylation > TKL protein kinase superfamily > MLK protein kinase families > protein kinase (MLK-PP2C) (1):
- Cc06_g20510

Identifier: 18.4.1.31
Parent bin: Protein modification > phosphorylation > TKL protein kinase superfamily
Child terms with annotated genes: Protein modification > phosphorylation > TKL protein kinase superfamily > MLK protein kinase families > protein kinase (MLK-I) (2); Protein modification > phosphorylation > TKL protein kinase superfamily > MLK protein kinase families > protein kinase (MLK-II) (2); Protein modification > phosphorylation > TKL protein kinase superfamily > MLK protein kinase families > protein kinase (MLK-PP2C) (1)
